MSX1: predicted functional interactions
Reactome functional interaction network. Organism: Homo sapiens.

MSX1 has a predicted functional interaction (classifier score) with DLX2 (0.95), DLX5 (0.94), LHX2 (0.91), MSX2 (0.93), TBP (0.91).